# Carbohydrate metabolism > sucrose metabolism

Organism: Acer truncatum
Source: MapMan bin assignment (PLAZA 5.0)

Carbohydrate metabolism > sucrose metabolism > triose-phosphate translocation (2):
Atru.chr10.1797, Atru.chr11.1650

Carbohydrate metabolism > sucrose metabolism > biosynthesis (16):
- Atru.chr13.2575
- Atru.chr7.2463
- Atru.chr12.1151
- Atru.chr7.1963
- Atru.chr12.444
- Atru.chr8.1292
- Atru.chr4.1614
- Atru.chr12.1148
- Atru.chr8.1627
- Atru.chr12.1149
- Atru.chr13.1859
- Atru.chr1.2162
- Atru.chr3.3923
- Atru.chr9.238
- Atru.chr11.627
- Atru.chr13.2152

Carbohydrate metabolism > sucrose metabolism > translocation (1):
Atru.chr11.1832

Carbohydrate metabolism > sucrose metabolism > degradation (29):
- Atru.chr1.3734
- Atru.chr1.3731
- Atru.chr13.2645
- Atru.chr4.2906
- Atru.chr5.700
- Atru.chr4.1239
- Atru.chr1.3542
- Atru.chr5.3213
- Atru.chr5.1104
- Atru.chr13.301
- Atru.chr3.1102
- Atru.chr2.237
- Atru.chr12.980
- Atru.chr9.1585
- Atru.chr1.3730
- Atru.chr13.2413
- Atru.chr7.1996
- Atru.chr7.1764
- Atru.chr13.292
- Atru.chr7.1094
- Atru.chr7.1765
- Atru.chr3.2631
- Atru.chr9.1384
- Atru.chr3.3345
- Atru.chr13.300
- Atru.chr1.1844
- Atru.chr7.1470
- Atru.chr4.3109
- Atru.chr6.327

Carbohydrate metabolism > sucrose metabolism > regulation of sucrose/starch partitioning (1):
Atru.chr3.4168

Identifier: 3.1
Parent bin: Carbohydrate metabolism
Child terms with annotated genes: Carbohydrate metabolism > sucrose metabolism > triose-phosphate translocation (2); Carbohydrate metabolism > sucrose metabolism > biosynthesis (16); Carbohydrate metabolism > sucrose metabolism > translocation (1); Carbohydrate metabolism > sucrose metabolism > degradation (29); Carbohydrate metabolism > sucrose metabolism > regulation of sucrose/starch partitioning (1)
